Organism: Pisum sativum
Source: MapMan bin assignment (PLAZA 5.0)

Genes assigned to this bin (1):
- Psat2g140000

MapMan bin: Protein homeostasis > ubiquitin-proteasome system > 26S proteasome > 19S regulatory particle > non-ATPase components > regulatory component RPN9
Identifier: 19.2.5.2.2.8
Parent bin: Protein homeostasis > ubiquitin-proteasome system > 26S proteasome > 19S regulatory particle > non-ATPase components
